Organism: Vaccinium macrocarpon
Source: MapMan bin assignment (PLAZA 5.0)

Genes assigned to this bin (2):
- vmacro01416
- vmacro02494

MapMan bin: Protein biosynthesis > organelle machinery > translation termination > peptide chain release factor (PrfA)
Identifier: 17.7.5.1
Parent bin: Protein biosynthesis > organelle machinery > translation termination
